A KEGG organism pathway
Organism: Prevotella nigrescens (Prokaryotes > Bacteria > Bacteroidota > Prevotella)
Derived from the reference map by orthology, which does not show that the pathway is active here.
Only part of this genome's gene assignments is listed here.

[Reactions]
Ubiquinone + NADH + H+ => Ubiquinol + NAD+. Ubiquinone + NADH + H+ + 4 H+ <=> Ubiquinol + NAD+ + 4 H+ (R11945, EC 7.1.1.2). Catalysed by NADH-quinone oxidoreductase subunit H: nuoH (J5A59_02170); NADH-quinone oxidoreductase subunit K: nuoK (J5A59_02155); NADH-quinone oxidoreductase subunit L: J5A59_02150; NADH-quinone oxidoreductase subunit M: J5A59_02145.

[Other genes on the map]
J5A59_01570: cytochrome ubiquinol oxidase subunit I [K00425; EC 7.1.1.7]
atpB (J5A59_09375): F-type H+-transporting ATPase subunit a [K02108]
atpF (J5A59_09365): F-type H+-transporting ATPase subunit b [K02109]
atpE (J5A59_09370): F-type H+-transporting ATPase subunit c [K02110]
atpD (J5A59_09385): F-type H+/Na+-transporting ATPase subunit beta [K02112; EC 7.1.2.2, 7.2.2.1]

This pathway is Oxidative phosphorylation - Prevotella nigrescens.
KEGG pathway pni00190
Class: Metabolism > Energy metabolism

[Modules complete in this genome]
F-type ATPase, prokaryotes and chloroplasts (M00157)
